# Tp53bp1
Organism: Rattus norvegicus (translated from human by orthology)
Identifier: F1M842

Regulation collected from pathway and interaction resources:
- A6J4J4 activates Tp53bp1 [BioGRID, HINT, HPRD, HPRD-phos, Kinexus, NetworKIN, PhosphoPoint, PhosphoSite, REACH, RLIMS-P, SIGNOR, SPIKE, Sparser, Wang, iPTMnet, phosphoELM; PMID 11042216, 18996087, 12447390, 12697768, 20010693, 22621922, 18077418, 17570479, 17940005, 19876065, 34718776, 16945145, 17690115, 19650866, 21680038, 24320053, 26247731, 30507362, 33013205, 17525332, 18644834]
- Cdk1 (Cyclin-dependent kinase 1) inhibits Tp53bp1 [ACSN, HINT, NetworKIN, PhosphoSite, REACH, RLIMS-P, SIGNOR, SPIKE, Sparser, iPTMnet; PMID 15279786, 17243194, 17303408, 17660363, 18590585, 7575488, 20126263, 25607646, 17570479, 21524151, 25789670, 29603287, 30685087]
- A0A8I5ZYY0 activates Tp53bp1 [BioGRID, HPRD, IntAct, SPIKE; PMID 21566653, 21623170, 12447390, 12697768, 12607005, 17024177, 18001824, 18001825, 20075863, 21317870, 17145710]
- A6J3X1 activates Tp53bp1 [BioGRID, HPRD, IntAct, SPIKE; PMID 21566653, 21623170, 12447390, 12697768, 12607005, 17024177, 18001824, 18001825, 20075863, 21317870, 17145710]
- A6KLN9 activates Tp53bp1 [BioGRID, HPRD, IntAct, SPIKE; PMID 21566653, 21623170, 12447390, 12697768, 12607005, 17024177, 18001824, 18001825, 20075863, 21317870, 17145710]
- A6KNB5 activates Tp53bp1 [BioGRID, HPRD, IntAct, SPIKE; PMID 21566653, 21623170, 12447390, 12697768, 12607005, 17024177, 18001824, 18001825, 20075863, 21317870, 17145710]
- H2ac18 (Histone H2A type 2-A) activates Tp53bp1 [BioGRID, HPRD, IntAct, SPIKE; PMID 21566653, 21623170, 12447390, 12697768, 12607005, 17024177, 18001824, 18001825, 20075863, 21317870, 17145710]
- H2ac25 (Histone H2A type 3) activates Tp53bp1 [BioGRID, HPRD, IntAct, SPIKE; PMID 21566653, 21623170, 12447390, 12697768, 12607005, 17024177, 18001824, 18001825, 20075863, 21317870, 17145710]
- H2aj (Histone H2A.J) activates Tp53bp1 [BioGRID, HPRD, IntAct, SPIKE; PMID 21566653, 21623170, 12447390, 12697768, 12607005, 17024177, 18001824, 18001825, 20075863, 21317870, 17145710]
- H4c2; Hist1h4m; H4c16 (Histone H4) activates Tp53bp1 [DIP, DOMINO, HINT, HPRD, IntAct, Lit-BM-17, SIGNOR, SPIKE; PMID 23377543, 23760478, 25579814, 25651062, 16415788, 17190600, 22373579, 27153538, 36166692, 18296440, 19218832]
- Hist1h2anl2 activates Tp53bp1 [BioGRID, HPRD, IntAct, SPIKE; PMID 21566653, 21623170, 12447390, 12697768, 12607005, 17024177, 18001824, 18001825, 20075863, 21317870, 17145710]
- Mdc1 activates (majority of sources) or inhibits Tp53bp1 [ACSN, BioGRID, HINT, HPRD, SPIKE, Wang; PMID 18087291, 17925396, 12607005, 18986980, 16009723, 17145710]
- Plk1 inhibits Tp53bp1 [HINT, IntAct, PhosphoSite, REACH, RLIMS-P, SIGNOR, SPIKE, Sparser, iPTMnet; PMID 20126263, 25607646, 32707033, 24703952, 25789670]
- A6KLN8 activates Tp53bp1 [DOMINO, HINT, IntAct, Lit-BM-17, SPIKE; PMID 16415788, 17190600, 36166692, 16774833]
- Paxip1 activates Tp53bp1 [BioGRID, HINT, HPRD, IntAct, SPIKE; PMID 14576432, 15456759, 19414588, 19481982]
- Q6LED0 (Histone H3.1) activates Tp53bp1 [DOMINO, HINT, IntAct, Lit-BM-17, SPIKE; PMID 16415788, 17190600, 36166692, 16774833]
- Atr acts on Tp53bp1 [PhosphoSite, SPIKE; PMID 17553757, 31390554, 18077418]
- Chek1 (Serine/threonine-protein kinase Chk1) acts on Tp53bp1 [HPRD, PhosphoSite, iPTMnet, phosphoELM; PMID 25607646, 29603287, 30685087]
- Gsk3b activates Tp53bp1 [NetworKIN, REACH, RLIMS-P, SIGNOR, Sparser; PMID 17570479, 29328365]
- Nek1 acts on Tp53bp1 [HPRD, InnateDB, PhosphoPoint, SPIKE; PMID 14690447, 17145710]
- A0A0G2K2B8 activates Tp53bp1 [CA1, Cui2007, Wang; PMID 9620776]
- A0A8I5ZS45 inhibits Tp53bp1 [Reactome, SPIKE; PMID 19176521]
- A0A8I6AJT7 activates Tp53bp1 [SIGNOR; PMID 20016603]
- A0A8I6G5V3 inhibits Tp53bp1 [CA1, Cui2007, Wang; PMID 14671306]
- A6I9D8 activates Tp53bp1 [SIGNOR; PMID 24703952]
- A6JJR8 inhibits Tp53bp1 [SIGNOR; PMID 24703952]
- A6JJS2 inhibits Tp53bp1 [SIGNOR; PMID 24703952]
- Abl1 activates Tp53bp1 [CA1, Cui2007, Wang; PMID 10629029]
- Akt1 (RAC-alpha serine/threonine-protein kinase) inhibits Tp53bp1 [CA1, Cui2007, Wang; PMID 11054421]
- Aurkb (Aurora kinase B) activates Tp53bp1 [PhosphoSite, REACH, SIGNOR, Sparser, iPTMnet; PMID 28415769]
- Blm activates Tp53bp1 [HPRD, Wang; PMID 15364958]
- Brd2 (Bromodomain-containing protein 2) activates Tp53bp1 [SIGNOR; PMID 29018219]
- Cdk2 acts on Tp53bp1 [HPRD, NetworKIN, PhosphoSite, iPTMnet, phosphoELM; PMID 17570479]
- H1f2 inhibits Tp53bp1 [SIGNOR; PMID 22249259]
- L3mbtl1 (Lethal(3)malignant brain tumor-like protein 1) inhibits Tp53bp1 [SIGNOR; PMID 29018219]
- LOC134478826 inhibits Tp53bp1 [SIGNOR; PMID 19377469]
- Mapk11 inhibits Tp53bp1 [SIGNOR; PMID 24703952]
- Mapk12 (Mitogen-activated protein kinase 12) inhibits Tp53bp1 [SIGNOR; PMID 24703952]
- Pias4 activates Tp53bp1 [SIGNOR; PMID 20016603]
- Ppm1d inhibits Tp53bp1 [SIGNOR; PMID 31619012]
- Prkaa2 acts on Tp53bp1 [PhosphoSite; PMID 33596428]
- Rad18 activates Tp53bp1 [SIGNOR; PMID 19228710]
- Rnf168 activates Tp53bp1 [SIGNOR; PMID 30953555]
- Vrk1 activates Tp53bp1 [IntAct, SIGNOR; PMID 22621922]
- Signalling regulators without a cited paper, each acts on Tp53bp1: Prkaa1, Prkag2 [PhosphoSite]
- A0A0G2JSI8 regulates transcription of Tp53bp1 [HTRIdb; PMID 20610535]
- Ctnnb1 represses transcription of Tp53bp1 [TFactS; PMID 16959035]
- Tp53 (Cellular tumor antigen p53) represses transcription of Tp53bp1 [ExTRI, RegNetwork, TFactS, TRED, DoRothEA confidence D; PMID 11013253]
- Yy1 induces transcription of Tp53bp1 [ORegAnno, DoRothEA confidence D; PMID 22951020]
- Phosphorylation at Ser179 by Atr [PhosphoSite]
- Phosphorylation at Ser384 by Cdk1 [PhosphoSite, REACH, RLIMS-P, Sparser; PMID 21524151, 25607646]
- Phosphorylation at Ser1678 by Cdk1 [PhosphoSite, REACH, RLIMS-P, SIGNOR, Sparser; PMID 25607646, 29603287, 30685087]; Ccnb1 [SIGNOR; PMID 30685087]; Chek1 [PhosphoSite]
- Binding partners, no direction known: A6HJD2 [BioGRID, HPRD, IntAct, Wang; PMID 12364621, 17525332, 18001824, 22884692]; A6JI25 [HPRD, SPIKE; PMID 12446782, 18848520]; Crebbp [CA1, Cui2007, Wang; PMID 9215639]; Dynll1 [HINT, HPRD, LMPID, Lit-BM-17; PMID 15611139, 26496610, 33961781, 35271311, 21533121]; ENSRNOG00000069878 [HINT, HPRD; PMID 7890747, 8910340]; LOC102556096 [HINT, HPRD; PMID 7890747, 8910340]; Nr3c1 [DIP, HINT; PMID 11320256, 11562347]; Topbp1 [HINT, SPIKE; PMID 31135337, 15897014]; Tp53bp1 [BioGRID, HINT; PMID 17043355, 11877378, 12110597, 15525939, 25049398, 25590533, 25651062, 29967538, 36875212, 37773238]; Usp28 [HPRD, SPIKE; PMID 16901786]; Vac14 [HuRI, IntAct; PMID 25416956, 32296183]